A KEGG organism pathway
Organism: Lentilactobacillus buchneri subsp. silagei CD034 (Prokaryotes > Bacteria > Bacilli > Lentilactobacillus)
Genes are placed on KEGG's reference pathway by orthology. The organism may not use every step.

[Reactions]
  L-Selenocysteine => L-Selenocystathionine. O-Phosphorylhomoserine + L-Selenocysteine <=> L-Selenocystathionine + Orthophosphate (R04944, EC 2.5.1.48). Catalysed by cystathionine gamma-synthase: metB (LBUCD034_0676).
  L-Selenocystathionine => Selenohomocysteine. L-Selenocystathionine + H2O <=> Selenohomocysteine + Ammonia + Pyruvate (R04941, EC 4.4.1.13). Catalysed by cysteine-S-conjugate beta-lyase: LBUCD034_2290; cysteine-S-conjugate beta-lyase: patB (LBUCD034_0657).
  Selenohomocysteine => L-Selenomethionine. Selenohomocysteine + 5-Methyltetrahydropteroyltri-L-glutamate <=> L-Selenomethionine + Tetrahydropteroyltri-L-glutamate (R09365, EC 2.1.1.14). Catalysed by 5-methyltetrahydropteroyltriglutamate--homocysteine methyltransferase: metE (LBUCD034_0367).
  L-Selenomethionine => Selenomethionyl-tRNA(Met). ATP + L-Selenomethionine + tRNA(Met) <=> AMP + Diphosphate + Selenomethionyl-tRNA(Met) (R04773, EC 6.1.1.10). Catalysed by methionyl-tRNA synthetase: metG (LBUCD034_1662).
  L-Selenocysteine => L-Selenocystathionine. O-Succinyl-L-homoserine + L-Selenocysteine <=> L-Selenocystathionine + Succinate (R04946, EC 2.5.1.48). Catalysed by cystathionine gamma-synthase: metB.
  Selenite => Hydrogen selenide. Hydrogen selenide + 3 NADP+ + 3 H2O <=> Selenite + 3 NADPH + 5 H+ (R03596, EC 1.8.1.9). Catalysed by thioredoxin reductase (NADPH): trxb3 (LBUCD034_1460).
  Methylselenic acid => Methaneselenol. 2 NADPH + 2 H+ + Methylselenic acid <=> 2 NADP+ + 2 H2O + Methaneselenol (R09372, EC 1.8.1.9). Catalysed by thioredoxin reductase (NADPH): trxb3.

The pathway described above: Selenocompound metabolism - Lentilactobacillus buchneri subsp. silagei CD034
KEGG pathway lbn00450
Class: Metabolism > Metabolism of other amino acids
